EMBL GEMs Dyadobacter tibetensis Y620 1, a genome-scale metabolic model of Dyadobacter tibetensis Y620 1: subsystems with one or two reactions
The model file names no subsystems; reactions are grouped by the subsystem or pathway that their identifiers have in BiGG, VMH, KEGG or MetaCyc, so a group may be only a fragment of its pathway.

Ubiquinone and other terpenoid-quinone biosynthesis
1. 2 succinyl 6 hydroxy 2 4 cyclohexadiene 1 carboxylate synthase, EC 2.2.1.9, 2.5.1.64, 4.1.1.71
   2-Oxoglutarate + H+ + Isochorismate => 2-Succinyl-6-hydroxy-2,4-cyclohexadiene-1-carboxylate + CO2 + Pyruvate  (cytosol)
   Genes: WP_025761604.1

Aromatic Compounds Degradation, B Ketoadipate pathway
1. 3-oxoadipate CoA-transferase, EC 2.8.3.6
   Succinyl-CoA + 3-Oxoadipate => 3-Oxoadipyl-CoA + Succinate  (cytosol)

Benzoate degradation
1. 3-oxoadipyl-CoA thiolase, EC 2.3.1.174
   Coenzyme A + 3-Oxoadipyl-CoA => Acetyl-CoA + Succinyl-CoA  (cytosol)

Urea cycle and metabolism of amino groups
1. 4-Aminobutyraldehyde:NAD+ oxidoreductase, EC 1.2.1.3
   4-Aminobutanal + H2O + Nicotinamide adenine dinucleotide phosphate => 4-Aminobutanoate + 2 H+ + Nicotinamide adenine dinucleotide phosphate - reduced  (cytosol)
   Genes: WP_025761916.1

Carbohydrate Metabolism
1. Acetolactate decarboxylase, EC 4.1.1.5
   (S)-2-Acetolactate + H+ => CO2 + R Acetoin  (cytosol)

Fatty Acid Degradation
1. Acyl-CoA dehydrogenase (butanoyl-CoA), EC 1.3.99.2
   Crotonoyl-CoA + H+ + Nicotinamide adenine dinucleotide - reduced => Butanoyl-CoA + Nicotinamide adenine dinucleotide  (cytosol)
   Genes: WP_025764020.1 or WP_025765020.1
2. Acyl-CoA dehydrogenase (hexanoyl-CoA), EC 1.3.1.44
   H+ + Trans-Hex-2-enoyl-CoA + Nicotinamide adenine dinucleotide - reduced => Hexanoyl-CoA (n-C6:0CoA) + Nicotinamide adenine dinucleotide  (cytosol)
   Genes: WP_025764020.1

Nucleotides and nucleic acids
1. Deoxycytidine kinase, EC 2.7.1.145, 2.7.1.213, 2.7.1.74
   ATP + Deoxycytidine => ADP + DCMP + H+  (cytosol)
   Genes: WP_025761661.1
2. Phosphoribosylformylglycinamidine synthase, EC 6.3.5.3
   ATP + N2-Formyl-N1-(5-phospho-D-ribosyl)glycinamide + L-Glutamine + H2O => ADP + 2-(Formamido)-N1-(5-phospho-D-ribosyl)acetamidine + L-Glutamate + 2 H+ + Phosphate  (cytosol)
   Genes: WP_025761815.1 and WP_025764787.1 and WP_044198532.1

Nucleotides
1. Adenylate kinase (d form)
   DAMP + DATP <=> 2 DADP  (cytosol)
   Genes: WP_025762742.1
2. Sulfate adenylyltransferase, EC 2.7.7.4
   ATP + H+ + Sulfate => Adenosine 5'-phosphosulfate + Diphosphate  (cytosol)
   Genes: WP_025762339.1 and WP_025762340.1

Coenzymes and prosthetic groups
1. 4 amino 5 hydroxymethyl 2 methylpyrimidine synthetase
   5-amino-1-(5-phospho-D-ribosyl)imidazole + H2O => 4-Amino-5-hydroxymethyl-2-methylpyrimidine + Glycolaldehyde + 0.5 O2 + Phosphate  (cytosol)
   Genes: WP_025761861.1

IMP Biosynthesis
1. Phosphoribosylaminoimidazole carboxylase, EC 4.1.1.21
   5-amino-1-(5-phospho-D-ribosyl)imidazole + CO2 <=> 5-amino-1-(5-phospho-D-ribosyl)imidazole-4-carboxylate + H+  (cytosol)
   Genes: WP_025762075.1 and WP_025762076.1

TCA cycle
1. Pyruvate dehydrogenase (dihydrolipoamide dehydrogenase) reversible, EC 1.8.1.4
   Nicotinamide adenine dinucleotide + Dihydrolipoamide => H+ + Nicotinamide adenine dinucleotide - reduced + Lipoamide  (cytosol)
   Genes: WP_025761777.1 or WP_025764159.1
2. Oxoglutarate dehydrogenase (lipoamide), EC 1.2.4.2
   2-Oxoglutarate + H+ + Lipoamide <=> CO2 + S Succinyldihydrolipoamide  (cytosol)
   Genes: WP_025762086.1

Stickland Reaction
1. D-alanine transaminase, EC 2.6.1.21
   2-Oxoglutarate + D-Alanine <=> D-Glutamate + Pyruvate  (cytosol)
   Genes: WP_025765031.1

Glycerolipid metabolism
1. Alcohol dehydrogenase  glycerol  NADP, EC 1.1.1.72
   D-Glyceraldehyde + H+ + Nicotinamide adenine dinucleotide phosphate - reduced => Glycerol + Nicotinamide adenine dinucleotide phosphate  (cytosol)
   Genes: WP_025762461.1 or WP_025762473.1
2. D-Glyceraldehyde dehydrogenase, EC 1.2.1.3
   D-Glyceraldehyde + H2O + Nicotinamide adenine dinucleotide => (R)-Glycerate + 2 H+ + Nicotinamide adenine dinucleotide - reduced  (cytosol)
   Genes: WP_025761520.1 or WP_025761916.1

Redox Metabolism
1. Peroxidase (multiple substrates), EC 1.11.1.7
   Hydrogen peroxide + Methanol => Formaldehyde + 2 H2O  (cytosol)
   Genes: WP_025764647.1
2. Aldehyde dehydrogenase  formaldehyde  NAD, EC 1.2.1.46
   Formaldehyde + H2O + Nicotinamide adenine dinucleotide => Formate + 2 H+ + Nicotinamide adenine dinucleotide - reduced  (cytosol)
   Genes: WP_025761520.1 or WP_025764222.1

Starch metabolism
1. Amylose hydrolysis by alpha-1,4-amylase
   199 H2O + Amylose (n=300 repeat units, alpha-1,4-glc) => 100 D-Glucose + 100 Maltose  (extracellular space)
   Genes: WP_044198232.1

Phenylalanine, tyrosine and tryptophan biosynthesis
1. Anthranilate synthase 2, EC 4.1.3.27
   Chorismate + Ammonium => Anthranilate + H+ + H2O + Pyruvate  (cytosol)
   Genes: WP_025765203.1 and WP_025765204.1

Cellulose Metabolism
1. Cellobiose phosphorylase, EC 2.4.1.20
   Phosphate + Cellobiose <=> D-Glucose 1-phosphate + D-Glucose  (cytosol)

Transport, ABC system
1. Choline sulfate ABC transporter
   ATP [cytosol] + H2O [cytosol] + Choline sulfate [periplasm] => ADP [cytosol] + H+ [cytosol] + Phosphate [cytosol] + Choline sulfate [cytosol]

Alternate Carbon and Nitrogen source, Amines and Polyamines Metabolism
1. CHOLINE-SULFATASE-RXN, EC 3.1.6.6
   H2O + Choline sulfate => Choline + H+ + Sulfate  (cytosol)
   Genes: WP_052353494.1

Purine metabolism
1. Deoxyadenosine kinase, EC 2.7.1.76
   ATP + Deoxyadenosine => ADP + DAMP + H+  (cytosol)
   Genes: WP_025761661.1
2. Gnnuc, EC 3.2.2.8
   Guanosine + H2O => Guanine + D-Ribose  (cytosol)

UTP/CTP de novo Synthesis
1. DHORD3, EC 1.3.3.1
   (S)-Dihydroorotate + Menaquinone 6 <=> Orotate + Menaquinol 6  (cytosol)
   Genes: WP_025765283.1

Tetrahydrobiopterin
1. 6,7-dihydropteridine reductase, EC 1.5.1.34
   H+ + Nicotinamide adenine dinucleotide - reduced + 6,7-Dihydrobiopterin => Nicotinamide adenine dinucleotide + Tetrahydrobiopterin  (cytosol)
   Genes: WP_025763540.1

Fatty acid synthesis
1. Fatty acid biosynthesis (n-C20:0)
   3 H+ + Malonyl-[acyl-carrier protein] + 2 Nicotinamide adenine dinucleotide phosphate - reduced + Octadecanoyl-ACP (n-C18:0ACP) => Acyl carrier protein + CO2 + H2O + 2 Nicotinamide adenine dinucleotide phosphate + Eicosanoyl-ACP (n-C20:0)  (cytosol)

Methane metabolism
1. Formate dehydrogenase, EC 1.2.1.2
   Formate + Nicotinamide adenine dinucleotide => CO2 + Nicotinamide adenine dinucleotide - reduced  (cytosol)
   Genes: WP_025762180.1 and WP_025762182.1

Energy Metabolism
1. Quinon:iron(III) oxidoreductase
   2 Fe3+ [extracellular space] + Ubiquinol [cytosol] => 2 Fe2+ [extracellular space] + 2 H+ [extracellular space] + Ubiquinone [cytosol]
2. Ferredoxin NADPH linked hydrogenase
   2 H2 + Nicotinamide adenine dinucleotide phosphate + Ferredoxin (oxidized form 4:2) <=> 3 H+ + Nicotinamide adenine dinucleotide phosphate - reduced + Ferredoxin (reduced form 4:2)  (cytosol)

Photosynthesis
1. Ferredoxin---NADP+ reductase, EC 1.18.1.2
   H+ + Nicotinamide adenine dinucleotide phosphate + 2 Reduced ferredoxin <=> Nicotinamide adenine dinucleotide phosphate - reduced + 2 Oxidized ferredoxin  (cytosol)

Glycolysis
1. GADktpp, EC 1.1.99.3
   Flavin adenine dinucleotide oxidized [cytosol] + D-Gluconate [periplasm] <=> Flavin adenine dinucleotide reduced [cytosol] + 2-Dehydro-D-gluconate [periplasm]
   Genes: WP_025761323.1 and WP_025761912.1

Galactose metabolism
1. Galactose 1 phosphate uridylyltransferase, EC 2.7.7.64
   Alpha-D-Galactose 1-phosphate + H+ + UTP <=> Diphosphate + UDPgalactose  (cytosol)

Glycine, serine and threonine metabolism
1. Glycine-cleavage complex, EC 1.4.4.2
   Glycine + H+ + Lipoylprotein => CO2 + S Aminomethyldihydrolipoylprotein  (cytosol)

One carbon pool by folate
1. Glycine cleavage complex, EC 2.1.2.10
   5,6,7,8-Tetrahydrofolate + S Aminomethyldihydrolipoylprotein => 5,10-Methylenetetrahydrofolate + Ammonium + Dihydrolipolprotein  (cytosol)
   Genes: WP_025763181.1 or (WP_025763181.1 and WP_025764794.1)

Glucan Metabolism
1. Glucan hydrolysis by beta-1,4- and beta-1,3 glucosidase
   3 H2O + Beta-1,3/1,4-glucan (Barley, n=4, Glc beta1->3,4 Glc) => 4 D-Glucose  (cytosol)
   Genes: WP_025763991.1
2. Glucan hydrolysis by beta-1,4- and beta-1,3 glucosidase
   5 H2O + Beta-1,3/1,4-glucan (Barley, n=6, Glc beta1->3,4 Glc) => 6 D-Glucose  (cytosol)
   Genes: WP_025763991.1

Glyoxylate and dicarboxylate metabolism
1. Glycolate oxidase, EC 1.1.3.15
   Glycolate + O2 => Glyoxylate + Hydrogen peroxide  (cytosol)
   Genes: WP_025763254.1
2. Glyoxylate oxidase
   Glyoxylate + H2O + Nicotinamide adenine dinucleotide => 2 H+ + Nicotinamide adenine dinucleotide - reduced + Oxalate  (cytosol)
   Genes: WP_025761520.1 or WP_025761916.1

Glycogen Metabolism
1. Glycogen hydrolysis by samylases
   1124 H2O + Glycogen (n=1500 repeat units) (glc alpha 1,4/6 glc) => 750 D-Glucose + 375 Maltose  (extracellular space)
   Genes: WP_044198232.1

Glutathione metabolism
1. Glutathione peridoxase, EC 1.11.1.9
   2 Reduced glutathione + Hydrogen peroxide => Oxidized glutathione + 2 H2O  (cytosol)
   Genes: WP_025763642.1 or WP_025763680.1
2. 5-Oxoproline amidohydrolase (ATP-hydrolysing) (ir), EC 3.5.2.9
   ATP + 2 H2O + 5-Oxoproline => ADP + L-Glutamate + H+ + Phosphate  (cytosol)
   Genes: WP_084299610.1

Other Amino Acid Metabolism
1. G glutamyltransferase, EC 2.3.2.2
   L-Alanine + Reduced glutathione => Cys-Gly + 5 L Glutamyl L alanine  (cytosol)
   Genes: WP_025762585.1

ICIT transport
1. Isocitrate transport inout via proton symport
   H+ [extracellular space] + Isocitrate [extracellular space] <=> H+ [cytosol] + Isocitrate [cytosol]

Respiratory chain
1. LDH D1
   D-Lactate + Menaquinone 6 => Pyruvate + Menaquinol 6  (cytosol)
   Genes: WP_025764677.1

Laminarine Metabolism
1. Laminarinase (extracellular)
   14 H2O + Laminarin (n=30 repeat units, beta -1,3 glc) => 15 Laminaribiose  (extracellular space)
   Genes: WP_025763991.1

1 2 Propanediol Catabolism
1. Methylmalonate-semialdehyde dehydrogenase (propanol), EC 1.2.1.87
   Coenzyme A + Nicotinamide adenine dinucleotide + Propanal <=> H+ + Nicotinamide adenine dinucleotide - reduced + Propanoyl-CoA  (cytosol)
   Genes: WP_025762132.1

Inositol Metabolism
1. Methylmalonate-semialdehyde dehydrogenase (malonic semialdehyde), EC 1.2.1.27
   Coenzyme A + Malonate semialdehyde + Nicotinamide adenine dinucleotide => Acetyl-CoA + CO2 + Nicotinamide adenine dinucleotide - reduced  (cytosol)
   Genes: WP_025762132.1

Propanoate metabolism
1. (S)-Methylmalonate semialdehyde:NAD+ oxidoreductase (CoA-propanoylating), EC 1.2.1.27
   Coenzyme A + Nicotinamide adenine dinucleotide + (S)-Methylmalonate semialdehyde => CO2 + Nicotinamide adenine dinucleotide - reduced + Propanoyl-CoA  (cytosol)
   Genes: WP_025762132.1
2. Propionyl-CoA carboxylase, EC 6.4.1.3
   ATP + Bicarbonate + Propanoyl-CoA => ADP + H+ + (S)-Methylmalonyl-CoA + Phosphate  (cytosol)
   Genes: WP_025764949.1 or (WP_025764949.1 and WP_025764971.1)

Membrane bioenergetics
1. NADH dehydrogenase  Menaquinone 7  no proton
   H+ + Nicotinamide adenine dinucleotide - reduced + Menaquinone 7 => Nicotinamide adenine dinucleotide + Menaquinol 7  (cytosol)
   Genes: WP_025761231.1
2. Nitrate reductase
   2 H+ [cytosol] + Nitrate [cytosol] + Menaquinol 7 [cytosol] => H2O [cytosol] + Nitrite [cytosol] + 2 H+ [extracellular space] + Menaquinone 7 [cytosol]

Nicotinate and nicotinamide metabolism
1. NAPRTase, EC 2.4.2.11
   H+ + Nicotinate + 5-Phospho-alpha-D-ribose 1-diphosphate => Nicotinate D-ribonucleotide + Diphosphate  (cytosol)
   Genes: WP_025763611.1

Other
1. Ammomnium proton dissociation
   H+ + Ammonia <=> Ammonium  (cytosol)
   Genes: none (spontaneous)

Biomass and maintenance functions
1. Nucleoside-triphosphatase (ATP), EC 3.6.4.9
   ATP + H2O => ADP + H+ + Phosphate  (cytosol)
   Genes: WP_025761502.1 or WP_025762249.1 or WP_025764764.1
2. ATP maintenance requirement, EC 3.6.1.15, 3.6.1.3, 3.6.1.5
   ATP + H2O => ADP + H+ + Phosphate  (cytosol)
   Genes: none (spontaneous)

Nitrite metabolism
1. NTRARz
   Nitrate + Reduced thioredoxin => H2O + Nitrite + Oxidized thioredoxin  (cytosol)
   Genes: WP_025764783.1

Aromatic Acid Breakdown
1. Phenylacetic acid transport via outer membrane porin
   Phenylacetic acid [extracellular space] <=> Phenylacetic acid [periplasm]
   Genes: WP_025763920.1

Gluconeogenesis
1. Pyruvate dehydrogenase (lipoamide), EC 1.2.4.1
   H+ + Pyruvate + Lipoamide => CO2 + S-Acetyldihydrolipoamide  (cytosol)
   Genes: WP_025764159.1
2. Pyruvate dehydrogenase (dihydrolipoamide) reversible, EC 2.3.1.12
   Coenzyme A + S-Acetyldihydrolipoamide <=> Acetyl-CoA + Dihydrolipoamide  (cytosol)

Homogentisate Pathway
1. L-Phenylalanine,tetrahydrobiopterin:oxygen oxidoreductase (4-hydroxylating) Phenylalanine, tyrosine and tryptophan biosynthesis EC:1.14.16.1
   O2 + L-Phenylalanine + Tetrahydrobiopterin => H2O + L-Tyrosine + 6,7-Dihydrobiopterin  (cytosol)
   Genes: WP_025762748.1

Respiration
1. Polyphosphate kinase
   ATP + Diphosphate => ADP + Inorganic triphosphate  (cytosol)
   Genes: WP_025761335.1 or WP_025762404.1 or WP_025764356.1
2. Polyphosphate kinase
   ATP + Phosphate => ADP + Diphosphate  (cytosol)
   Genes: WP_025761335.1 or WP_025764356.1

Vitamin B6 metabolism
1. Pyridoxine oxidase, EC 1.4.3.5
   O2 + Pyridoxine => Hydrogen peroxide + Pyridoxal  (cytosol)
   Genes: WP_025761633.1

Pyridoxine Metabolism
1. Pyridoxal oxidase, EC 1.4.3.5
   2 Hydrogen peroxide + Pyridoxamine => 2 H2O + Ammonium + 0.5 O2 + Pyridoxal  (cytosol)
   Genes: WP_025761633.1

Alternate Carbon source
1. Raffinose hydrolase, EC 3.2.1.26
   H2O + Raffinose => D-Fructose + Melibiose  (periplasm)

Pentose and glucuronate interconversions
1. RBK Dr, EC 2.7.1.16, 2.7.1.47
   ATP + D-Ribulose => ADP + H+ + D-Ribulose 5-phosphate  (cytosol)

Fructose and mannose metabolism
1. D sorbitol dehydrogenase  D fructose producing, EC 1.1.1.15
   Nicotinamide adenine dinucleotide + D-Sorbitol => D-Fructose + H+ + Nicotinamide adenine dinucleotide - reduced  (cytosol)
   Genes: WP_025761198.1

Secondary transporters
1. D sorbitol transport in via proton symport
   H+ [extracellular space] + D-Sorbitol [extracellular space] => H+ [cytosol] + D-Sorbitol [cytosol]

Phosphate and sulfur
1. Sulfite reductase  NADPH2, EC 1.8.1.2
   4 H+ + 3 Nicotinamide adenine dinucleotide phosphate - reduced + Sulfite => 3 H2O + Hydrogen sulfide + 3 Nicotinamide adenine dinucleotide phosphate  (cytosol)
   Genes: WP_025763303.1

Lipopolysaccharide biosynthesis
1. DTDP-4-dehydrorhamnose reductase, EC 1.1.1.133
   DTDP-L-rhamnose + Nicotinamide adenine dinucleotide phosphate <=> DTDP-4-dehydro-6-deoxy-L-mannose + H+ + Nicotinamide adenine dinucleotide phosphate - reduced  (cytosol)
   Genes: WP_025763992.1

Cofactor and Prosthetic Group Metabolism
1. Hydrogen peroxide reductase (thioredoxin), EC 1.11.1.16
   Hydrogen peroxide + Reduced thioredoxin => 2 H2O + Oxidized thioredoxin  (cytosol)
   Genes: WP_025763680.1 or (WP_025761700.1 and WP_025763824.1) or (WP_025763824.1 and WP_025764347.1) or (WP_025764783.1 and WP_052353425.1)

Thiamine metabolism
1. Thiaminase, EC 3.5.99.2
   H2O + Thiamin => 4-Amino-5-hydroxymethyl-2-methylpyrimidine + 4-Methyl-5-(2-hydroxyethyl)-thiazole + H+  (cytosol)
   Genes: WP_025763749.1

UREA CYCLE
1. Urease, EC 3.5.1.5
   2 H+ + H2O + Urea => CO2 + 2 Ammonium  (cytosol)